NAD metabolism in Anaerosporobacter mobilis DSM 15930
Subsystem of AGORA2 Anaerosporobacter mobilis DSM 15930, a genome-scale metabolic model of Anaerosporobacter mobilis DSM 15930, version 2.01. It holds 18 reactions and 12 genes.

- L-aspartate + Water + O2 -> Hydrogen peroxide + Ammonium + Oxaloacetate in the cytosol. L-aspartate oxidase (EC 1.4.3.16), encoded by BUB90_RS16600.
- L-aspartate + Nicotinamide adenine dinucleotide -> 2 proton + Iminoaspartate + Nicotinamide adenine dinucleotide - reduced in the cytosol. L-aspartate oxidase (EC 1.4.3.16), encoded by BUB90_RS10990.
- Dihydroxyacetone phosphate + Iminoaspartate -> 2 Water + hydrogenphosphate + quinolinate(2-) in the cytosol. quinolinate synthase (EC 4.1.99.-), encoded by BUB90_RS16605.
- 2 proton + 5-Phospho-alpha-D-ribose 1-diphosphate + quinolinate(2-) -> Carbon dioxide + Nicotinate D-ribonucleotide + Diphosphate in the cytosol. Nicotinate-Nucleotide Diphosphorylase (Carboxylating) (EC 2.4.2.19), encoded by BUB90_RS16595.
- ATP + proton + Nicotinate D-ribonucleotide -> Deamino-NAD+ + Diphosphate in the cytosol. Nicotinate-Nucleotide Adenylyltransferase (EC 2.7.7.1, 2.7.7.18), encoded by BUB90_RS00235.
- ATP + Deamino-NAD+ + Ammonium -> AMP + proton + Nicotinamide adenine dinucleotide + Diphosphate in the cytosol. NAD synthase (nh3) (EC 6.3.1.5, 6.3.5.1), encoded by BUB90_RS15850.
- ATP + Deamino-NAD+ + L-glutamine + Water -> AMP + L-glutamate + proton + Nicotinamide adenine dinucleotide + Diphosphate in the cytosol. NAD Synthase (Glutamine-Hydrolysing) (EC 6.3.5.1), encoded by BUB90_RS15850.
- 5,6-Dimethylbenzimidazole + Nicotinate D-ribonucleotide -> N1-(5-Phospho-alpha-D-ribosyl)-5,6-dimethylbenzimidazole + proton + Nicotinate in the cytosol. Nicotinate-nucleotide dimethylbenzimidazole phosphoribosyltransferase (EC 2.4.2.21), encoded by BUB90_RS04045.
- proton + Nicotinate + 5-Phospho-alpha-D-ribose 1-diphosphate -> Nicotinate D-ribonucleotide + Diphosphate in the cytosol. NAPRTase (EC 2.4.2.11), encoded by BUB90_RS03610.
- proton + Nicotinate + alpha-D-Ribose 1-phosphate <-> Nicotinate D-ribonucleoside + hydrogenphosphate in the cytosol. nucleotide phosphatase (EC 2.4.2.1), encoded by BUB90_RS10210.
- L-aspartate + Fumarate -> proton + Iminoaspartate + Succinate in the cytosol. L-aspartate oxidase (EC 1.4.3.16), no gene assigned.
- L-aspartate + O2 -> Hydrogen peroxide + proton + Iminoaspartate in the cytosol. L-aspartate oxidase (EC 1.4.3.16), encoded by BUB90_RS16600.
- L-aspartate + Nicotinamide adenine dinucleotide phosphate -> 2 proton + Iminoaspartate + Nicotinamide adenine dinucleotide phosphate - reduced in the cytosol. L-aspartate:nad[c]P+ oxidoreductase (deaminating) (EC 1.4.1.21), encoded by BUB90_RS10990.
- ATP + Nicotinamide adenine dinucleotide -> ADP + proton + Nicotinamide adenine dinucleotide phosphate in the cytosol. NAD Kinase (EC 2.7.1.23), encoded by BUB90_RS17585.
- dTTP + Nicotinamide adenine dinucleotide -> dTDP + proton + Nicotinamide adenine dinucleotide phosphate in the cytosol. NAD kinase (dTTP) (EC 2.7.1.23), encoded by BUB90_RS17585.
- Hydrogen peroxide + proton + Nicotinamide adenine dinucleotide - reduced -> 2 Water + Nicotinamide adenine dinucleotide in the cytosol. NADH peroxidase, encoded by BUB90_RS20750.
- hydrogenphosphate + N-Ribosylnicotinamide <-> proton + Nicotinamide + alpha-D-Ribose 1-phosphate in the cytosol. Purine-Nucleoside Phosphorylase (EC 2.4.2.-, 2.4.2.1), encoded by BUB90_RS10210.
- Water + Nicotinamide -> Nicotinate + Ammonium in the cytosol. nicotinamidase (EC 3.5.1.19), encoded by BUB90_RS05470.